Solute transport > carrier-mediated transport > manganese/calcium cation transporter (BICAT)
Triticum turgidum, MapMan bin assignment (PLAZA 5.0)

Identifier: 24.2.20
Parent bin: Solute transport > carrier-mediated transport

Genes assigned to this bin (8):
TRITD2Av1G017050, TRITD2Bv1G022280, TRITD3Av1G059210, TRITD3Bv1G066080, TRITD4Av1G252160, TRITD7Av1G010670, TRITD7Av1G101970, TRITD7Bv1G075150
